Nucleotide Salvage Pathway in Halomonas elongata HEK1
Subsystem of EMBL GEMs Halomonas elongata HEK1, a genome-scale metabolic model of Halomonas elongata HEK1. It holds 73 reactions and 37 genes.
The model file names no subsystems; reactions are grouped by the subsystem or pathway that their identifiers have in BiGG, VMH, KEGG or MetaCyc, so a group may be only a fragment of its pathway.

reaction | equation | compartment | EC | gene rule | PMID
ADA: Adenosine deaminase | Adenosine + H+ + H2O → Inosine + Ammonium | cytosol | 3.5.4.4 | WP_065240601.1 | -
PUNP5: Purine-nucleoside phosphorylase (Inosine) | Inosine + Phosphate ⇌ Hypoxanthine + Alpha-D-Ribose 1-phosphate | cytosol | 2.4.2.15 | WP_013332918.1 | -
HXAND: Hypoxanthine dehydrogenase | H2O + Hypoxanthine + NAD+ → H+ + NADH + Xanthine | cytosol | 1.17.1.4 | WP_013331040.1 or WP_065241143.1 | -
PUNP7: Purine-nucleoside phosphorylase (Xanthosine) | Phosphate + Xanthosine ⇌ Alpha-D-Ribose 1-phosphate + Xanthine | cytosol | 2.4.2.1 | WP_013332918.1 | -
PUNP1: Purine-nucleoside phosphorylase (Adenosine) | Adenosine + Phosphate ⇌ Adenine + Alpha-D-Ribose 1-phosphate | cytosol | 2.4.2.1 | WP_013332918.1 | -
ADPT: Adenine phosphoribosyltransferase | Adenine + 5-Phospho-alpha-D-ribose 1-diphosphate → AMP + Diphosphate | cytosol | 2.4.2.8 | WP_013332750.1 | -
PUNP2: Purine-nucleoside phosphorylase (Deoxyadenosine) | Deoxyadenosine + Phosphate ⇌ 2-Deoxy-D-ribose 1-phosphate + Adenine | cytosol | 2.4.2.1 | WP_013332918.1 | -
DURIPP: Deoxyuridine phosphorylase | Deoxyuridine + Phosphate ⇌ 2-Deoxy-D-ribose 1-phosphate + Uracil | cytosol | 2.4.2.4 | WP_013332918.1 or WP_065241275.1 | -
PUNP4: Purine-nucleoside phosphorylase (Deoxyguanosine) | Deoxyguanosine + Phosphate ⇌ 2-Deoxy-D-ribose 1-phosphate + Guanine | cytosol | 2.4.2.4 | WP_013332918.1 | -
PUNP6: Purine-nucleoside phosphorylase (Deoxyinosine) | Deoxyinosine + Phosphate ⇌ 2-Deoxy-D-ribose 1-phosphate + Hypoxanthine | cytosol | 2.4.2.4 | WP_013332918.1 | -
TMDPP: Thymidine phosphorylase | Phosphate + Thymidine ⇌ 2-Deoxy-D-ribose 1-phosphate + Thymine | cytosol | 2.4.2.4 | WP_065241275.1 | -
HXPRT: Hypoxanthine phosphoribosyltransferase (Hypoxanthine) | Hypoxanthine + 5-Phospho-alpha-D-ribose 1-diphosphate → IMP + Diphosphate | cytosol | 2.4.2.8 | WP_013332749.1 or WP_065240533.1 | -
GUAPRT: Guanine phosphoribosyltransferase | Guanine + 5-Phospho-alpha-D-ribose 1-diphosphate → GMP + Diphosphate | cytosol | 2.4.2.8 | WP_013332749.1 or WP_013332750.1 or WP_065240533.1 | -
GK1: Guanylate kinase (GMP:ATP) | ATP + GMP ⇌ ADP + GDP | cytosol | 2.7.4.8 | - | -
PUNP3: Purine-nucleoside phosphorylase (Guanosine) | Guanosine + Phosphate ⇌ Guanine + Alpha-D-Ribose 1-phosphate | cytosol | 2.4.2.15 | WP_013332918.1 | -
PYNP2r: Pyrimidine-nucleoside phosphorylase (uracil) | Phosphate + Uridine ⇌ Alpha-D-Ribose 1-phosphate + Uracil | cytosol | 2.4.2.3 | - | -
XAND: Xanthine dehydrogenase | H2O + NAD+ + Xanthine → H+ + NADH + Urate | cytosol | 1.17.1.4 | WP_013331040.1 or WP_065241143.1 | -
XPPT: Xanthine phosphoribosyltransferase | 5-Phospho-alpha-D-ribose 1-diphosphate + Xanthine → Diphosphate + Xanthosine 5'-phosphate | cytosol | 2.4.2.8 | WP_013332749.1 | -
AP4AS: Ap4A synthetase | 2 ATP + H+ → P1,P4-Bis(5'-adenosyl) tetraphosphate + Diphosphate | cytosol | 2.7.7 | WP_065241577.1 | -
AP4AH: Ap4A hydrolase | P1,P4-Bis(5'-adenosyl) tetraphosphate + H2O → 2 ADP + 2 H+ | cytosol | 3.6.1.41 | WP_065241453.1 | -
ATPHs: ATP amine hydrolysis (spontaneous) | ATP + H+ + H2O → ITP + Ammonium | cytosol | 3.5.4.18 | none (spontaneous) | -
NTP10: Nucleoside-triphosphatase (ITP) | H2O + ITP → H+ + IDP + Phosphate | cytosol | 3.6.1.5 | WP_065240932.1 | -
NTPP9: Nucleoside triphosphate pyrophosphorylase (itp) | H2O + ITP → H+ + IMP + Diphosphate | cytosol | 3.6.1.8 | WP_065241833.1 | -
CSND: Cytosine deaminase | Cytosine + H+ + H2O → Ammonium + Uracil | cytosol | 3.5.4.1 | WP_013331526.1 | -
CYTD: Cytidine deaminase | Cytidine + H+ + H2O → Ammonium + Uridine | cytosol | 3.5.4.5 | WP_013332919.1 | -
CYTDK2: Cytidine kinase (GTP) | Cytidine + GTP → CMP + GDP + H+ | cytosol | 2.7.1.48 | - | -
CYTK1: Cytidylate kinase (CMP) | ATP + CMP ⇌ ADP + CDP | cytosol | 2.7.4.25 | WP_065240531.1 | -
RNDR3: Ribonucleoside-diphosphate reductase (CDP) | CDP + Reduced thioredoxin → DCDP + H2O + Oxidized thioredoxin | cytosol | 1.17.4.1 | WP_013331491.1 or (WP_013333646.1 and WP_065241597.1) | -
CYTK2: Cytidylate kinase (dCMP) | ATP + DCMP ⇌ ADP + DCDP | cytosol | 2.7.4.25 | WP_065240531.1 | -
NDPK7: Nucleoside-diphosphate kinase (ATP:dCDP) | ATP + DCDP ⇌ ADP + DCTP | cytosol | 2.7.4.6 | - | -
DCTPD: DCTP deaminase | DCTP + H+ + H2O → DUTP + Ammonium | cytosol | 3.5.4.13 | WP_041601982.1 | -
NDPK6: Nucleoside-diphosphate kinase (ATP:dUDP) | ATP + DUDP ⇌ ADP + DUTP | cytosol | 2.7.4.6 | - | -
NTPP3: Nucleoside triphosphate pyrophosphorylase (dctp) | DCTP + H2O → DCMP + H+ + Diphosphate | cytosol | 3.6.1.65 | WP_013331729.1 or WP_013332767.1 or WP_065240595.1 or WP_065241606.1 | -
DADA: Deoxyadenosine deaminase | Deoxyadenosine + H+ + H2O → Deoxyinosine + Ammonium | cytosol | 3.5.4.4 | WP_065240601.1 | -
DCYTD: Deoxycytidine deaminase | Deoxycytidine + H+ + H2O → Deoxyuridine + Ammonium | cytosol | 3.5.4.5 | WP_013332919.1 | -
DGUNC: Diguanylate cyclase | 2 GTP → 2 Diphosphate + Cyclic diguanosine monophosphate | cytosol | - | WP_013330887.1 or WP_013331331.1 or WP_013331721.1 or WP_065240471.1 or WP_065240483.1 or WP_082995330.1 | -
GTPHs: GTP amine hydrolysis (spontaneous) | GTP + H+ + H2O → Ammonium + XTP | cytosol | - | none (spontaneous) | -
NTPP11: Nucleoside triphosphate pyrophosphorylase (xtp) | H2O + XTP → H+ + Diphosphate + Xanthosine 5'-phosphate | cytosol | 3.6.1.66 | WP_065241833.1 | -
LDGUNPD: Linear diguanylate phosphodiesterase | H2O + 5-Phosphoguanylyl(3->5)guanosine → 2 GMP + H+ | cytosol | - | - | -
NDPK1: Nucleoside-diphosphate kinase (ATP:GDP) | ATP + GDP ⇌ ADP + GTP | cytosol | 2.7.4.6 | - | -
NNATr: Nicotinate-nucleotide adenylyltransferase | ATP + H+ + Nicotinate D-ribonucleotide ⇌ Deamino-NAD+ + Diphosphate | cytosol | 2.7.7.18 | WP_013332306.1 or WP_065240718.1 | -
NTD1: 5'-nucleotidase (dUMP) | DUMP + H2O → Deoxyuridine + Phosphate | cytosol | 3.1.3.89 | WP_065241921.1 | -
NTP3: Nucleoside-triphosphatase (GTP) | GTP + H2O → GDP + H+ + Phosphate | cytosol | 3.6.5.6 | WP_065240932.1 | -
NTP5: Nucleoside-triphosphatase (CTP) | CTP + H2O → CDP + H+ + Phosphate | cytosol | 3.6.1.5 | WP_065240932.1 | -
NTPP2: Nucleoside triphosphate pyrophosphorylase (gtp) | GTP + H2O → GMP + H+ + Diphosphate | cytosol | 3.6.1.8 | WP_013331729.1 or WP_013332767.1 or WP_065240595.1 | -
NTPP4: Nucleoside triphosphate pyrophosphorylase (ctp) | CTP + H2O → CMP + H+ + Diphosphate | cytosol | 3.6.1.8 | WP_013331729.1 or WP_013332767.1 or WP_065240595.1 or WP_065241606.1 | -
NTPP6: Nucleoside triphosphate pyrophosphorylase (atp) | ATP + H2O → AMP + H+ + Diphosphate | cytosol | 3.6.1.8 | WP_013332767.1 | -
NTPP8: Nucleoside triphosphate pyrophosphorylase (utp) | H2O + UTP → H+ + Diphosphate + UMP | cytosol | 3.6.1.8 | WP_013332767.1 | -
NTD2: 5'-nucleotidase (UMP) | H2O + UMP → Phosphate + Uridine | cytosol | 3.1.3.5 | WP_065241921.1 | -
UMPK: UMP kinase | ATP + UMP ⇌ ADP + UDP | cytosol | 2.7.4.4 | WP_065240531.1 | -
RNDR1: Ribonucleoside-diphosphate reductase (ADP) | ADP + Reduced thioredoxin → DADP + H2O + Oxidized thioredoxin | cytosol | 1.17.4.1 | WP_013331491.1 or (WP_013333646.1 and WP_065241597.1) | -
DADK: Deoxyadenylate kinase | ATP + DAMP ⇌ ADP + DADP | cytosol | 2.7.4.3 | WP_013333234.1 | -
NDPK8: Nucleoside-diphosphate kinase (ATP:dADP) | ATP + DADP ⇌ ADP + DATP | cytosol | 2.7.4.6 | - | -
DATPHs: DATP amine hydrolysis (spontaneous) | DATP + H+ + H2O → DITP + Ammonium | cytosol | - | none (spontaneous) | -
NTPP10: Nucleoside triphosphate pyrophosphorylase (ditp) | DITP + H2O → DIMP + H+ + Diphosphate | cytosol | 3.6.1.66 | WP_065241833.1 | -
NTD12: 5'-nucleotidase (dIMP) | DIMP + H2O → Deoxyinosine + Phosphate | cytosol | - | - | -
NTPP5: Nucleoside triphosphate pyrophosphorylase (datp) | DATP + H2O → DAMP + H+ + Diphosphate | cytosol | 3.6.1.19 | WP_013332767.1 | -
RNDR2: Ribonucleoside-diphosphate reductase (GDP) | GDP + Reduced thioredoxin → DGDP + H2O + Oxidized thioredoxin | cytosol | 1.17.4.1 | WP_013331491.1 or (WP_013333646.1 and WP_065241597.1) | -
DGK1: Deoxyguanylate kinase (dGMP:ATP) | ATP + DGMP ⇌ ADP + DGDP | cytosol | 2.7.4.8 | - | -
NDPK5: Nucleoside-diphosphate kinase (ATP:dGDP) | ATP + DGDP ⇌ ADP + DGTP | cytosol | 2.7.4.6 | - | -
NTPP1: Nucleoside triphosphate pyrophosphorylase (dgtp) | DGTP + H2O → DGMP + H+ + Diphosphate | cytosol | 3.6.1.19 | WP_013331729.1 or WP_013332767.1 or WP_065240595.1 | -
NTPTP1: Nucleoside triphosphate tripolyhydrolase | DGTP + H2O → Deoxyguanosine + Inorganic triphosphate | cytosol | 3.1.5.1 | WP_082995312.1 | -
RNDR4: Ribonucleoside-diphosphate reductase (UDP) | Reduced thioredoxin + UDP → DUDP + H2O + Oxidized thioredoxin | cytosol | 1.17.4.1 | WP_013331491.1 or (WP_013333646.1 and WP_065241597.1) | -
URIDK2r: Uridylate kinase (dUMP) | ATP + DUMP ⇌ ADP + DUDP | cytosol | 2.7.4.9 | - | -
RNTR1: Ribonucleoside triphosphate reductase  ATP | ATP + Reduced thioredoxin → DATP + H2O + Oxidized thioredoxin | cytosol | 1.17.4.2 | WP_082995234.1 | -
RNTR2: Ribonucleoside triphosphate reductase  GTP | GTP + Reduced thioredoxin → DGTP + H2O + Oxidized thioredoxin | cytosol | 1.17.4.2 | WP_082995234.1 | -
RNTR3: Ribonucleoside triphosphate reductase  CTP | CTP + Reduced thioredoxin → DCTP + H2O + Oxidized thioredoxin | cytosol | 1.17.4.2 | WP_082995234.1 | -
RNTR4: Ribonucleoside triphosphate reductase  UTP | Reduced thioredoxin + UTP → DUTP + H2O + Oxidized thioredoxin | cytosol | 1.17.4.2 | WP_082995234.1 | -
TMDS: Thymidylate synthase | DUMP + 5,10-Methylenetetrahydrofolate → 7,8-Dihydrofolate + DTMP | cytosol | 2.1.1.45 | WP_065240946.1 | -
DTMPK: DTMP kinase | ATP + DTMP ⇌ ADP + DTDP | cytosol | 2.7.4.9 | WP_065240839.1 | -
NDPK4: Nucleoside-diphosphate kinase (ATP:dTDP) | ATP + DTDP ⇌ ADP + DTTP | cytosol | 2.7.4.6 | - | -
NTPP7: Nucleoside triphosphate pyrophosphorylase (dttp) | DTTP + H2O → DTMP + H+ + Diphosphate | cytosol | 3.6.1.19 | WP_013332767.1 | -
NTD5: 5'-nucleotidase (dTMP) | DTMP + H2O → Phosphate + Thymidine | cytosol | 3.1.3.89 | WP_065241921.1 | -